# Pyruvate metabolism - Humidisolicoccus flavus
KEGG pathway hfa00620
Organism: Humidisolicoccus flavus (Prokaryotes > Bacteria > Actinomycetota > Humidisolicoccus)
Projected from a reference pathway through KEGG orthologs, so not all of it need apply to this organism.
Class: Metabolism > Carbohydrate metabolism

## Pyruvate oxidation, pyruvate => acetyl-CoA (module M00307, complete in this genome)
(1) Pyruvate + Thiamin diphosphate => 2-(alpha-Hydroxyethyl)thiamine diphosphate. Pyruvate + Thiamin diphosphate <=> 2-(alpha-Hydroxyethyl)thiamine diphosphate + CO2 (R00014, EC 1.2.4.1). Catalysed by pyruvate dehydrogenase E1 component: aceE (U2H20_02010).
(2) 2-(alpha-Hydroxyethyl)thiamine diphosphate + Enzyme N6-(lipoyl)lysine <=> [Dihydrolipoyllysine-residue acetyltransferase] S-acetyldihydrolipoyllysine + Thiamin diphosphate (R03270, EC 1.2.4.1). Catalysed by pyruvate dehydrogenase E1 component: aceE.
(3) [Dihydrolipoyllysine-residue acetyltransferase] S-acetyldihydrolipoyllysine <=> Acetyl-CoA + Enzyme N6-(dihydrolipoyl)lysine. Acetyl-CoA + Enzyme N6-(dihydrolipoyl)lysine <=> CoA + [Dihydrolipoyllysine-residue acetyltransferase] S-acetyldihydrolipoyllysine (R02569, EC 2.3.1.12). Catalysed by pyruvate dehydrogenase E2 component (dihydrolipoyllysine-residue acetyltransferase): sucB (U2H20_02125), U2H20_06250.
* Alternative to steps 1-3: Pyruvate => Acetyl-CoA. Pyruvate + CoA + NAD+ <=> Acetyl-CoA + CO2 + NADH + H+ (R00209, EC 1.2.1.104). Catalysed by pyruvate dehydrogenase E1 component: aceE; dihydrolipoyl dehydrogenase: lpdA (U2H20_02130); pyruvate dehydrogenase E2 component (dihydrolipoyllysine-residue acetyltransferase): sucB, U2H20_06250.
(4) Enzyme N6-(dihydrolipoyl)lysine <=> Enzyme N6-(lipoyl)lysine. Enzyme N6-(dihydrolipoyl)lysine + NAD+ <=> Enzyme N6-(lipoyl)lysine + NADH + H+ (R07618, EC 1.8.1.4). Catalysed by dihydrolipoyl dehydrogenase: lpdA.

## Phosphate acetyltransferase-acetate kinase pathway, acetyl-CoA => acetate (module M00579, complete in this genome)
(1) Acetyl-CoA <=> Acetyl phosphate. Acetyl-CoA + Orthophosphate <=> CoA + Acetyl phosphate (R00230, EC 2.3.1.8). Catalysed by phosphate acetyltransferase: pta (U2H20_10665).
(2) Acetyl phosphate <=> Acetate. ATP + Acetate <=> ADP + Acetyl phosphate (R00315, EC 2.7.2.1). Catalysed by acetate kinase: U2H20_10670.

## Further reactions
* Phosphoenolpyruvate => Pyruvate. ATP + Pyruvate <=> ADP + Phosphoenolpyruvate (R00200, EC 2.7.1.40). Catalysed by pyruvate kinase: pyk (U2H20_02630).
* Acetate <=> Acetyl adenylate. ATP + Acetate <=> Diphosphate + Acetyl adenylate (R00316, EC 6.2.1.1). Catalysed by acetyl-CoA synthetase: acs (U2H20_10785).
* Acetyl adenylate <=> Acetyl-CoA. Acetyl adenylate + CoA <=> AMP + Acetyl-CoA (R00236, EC 6.2.1.1). Catalysed by acetyl-CoA synthetase: acs.
* Acetyl-CoA => Acetoacetyl-CoA. 2 Acetyl-CoA <=> CoA + Acetoacetyl-CoA (R00238, EC 2.3.1.9). Catalysed by acetyl-CoA C-acetyltransferase: U2H20_03335.
* Pyruvate => Oxaloacetate. ATP + Pyruvate + HCO3- <=> ADP + Orthophosphate + Oxaloacetate (R00344, EC 6.4.1.1). Catalysed by pyruvate carboxylase: U2H20_03305.
* Acetyl-CoA => Malonyl-CoA. ATP + Acetyl-CoA + HCO3- <=> ADP + Orthophosphate + Malonyl-CoA (R00742, EC 6.4.1.2). Catalysed by acetyl-CoA/propionyl-CoA/long-chain acyl-CoA carboxylase, biotin carboxylase, biotin carboxyl carrier protein: U2H20_11100.
* Acetyl-CoA => alpha-Isopropylmalate. alpha-Isopropylmalate + CoA <=> Acetyl-CoA + 3-Methyl-2-oxobutanoic acid + H2O (R01213, EC 2.3.3.13). Catalysed by 2-isopropylmalate synthase: leuA (U2H20_01900).
* Phosphoenolpyruvate => Pyruvate. Nucleoside triphosphate + Pyruvate <=> NDP + Phosphoenolpyruvate (R02320, EC 2.7.1.40). Catalysed by pyruvate kinase: pyk.
* Oxaloacetate <=> Phosphoenolpyruvate. GTP + Oxaloacetate <=> GDP + Phosphoenolpyruvate + CO2 (R00431, EC 4.1.1.32). Catalysed by phosphoenolpyruvate carboxykinase (GTP): U2H20_05310.
* Oxaloacetate <=> Phosphoenolpyruvate. ITP + Oxaloacetate <=> IDP + Phosphoenolpyruvate + CO2 (R00726, EC 4.1.1.32). Catalysed by phosphoenolpyruvate carboxykinase (GTP): U2H20_05310.
* (S)-Malate <=> Fumarate. (S)-Malate <=> Fumarate + H2O (R01082, EC 4.2.1.2). Catalysed by fumarate hydratase, class II: U2H20_05565.
* Acetaldehyde <=> Acetate. Acetaldehyde + NAD+ + H2O <=> Acetate + NADH + H+ (R00710, EC 1.2.1.3). Catalysed by aldehyde dehydrogenase (NAD+): U2H20_00890.
* Acetaldehyde <=> Acetate. Acetaldehyde + NADP+ + H2O <=> Acetate + NADPH + H+ (R00711, EC 1.2.1.-). Catalysed by aldehyde dehydrogenase: U2H20_06585.

## Modules complete in this genome
* Phosphate acetyltransferase-acetate kinase pathway, acetyl-CoA => acetate (M00579)
* Pyruvate oxidation, pyruvate => acetyl-CoA (M00307)
